A KEGG organism pathway
Organism: Pectobacterium actinidiae (Prokaryotes > Bacteria > Enterobacteria > Pectobacterium)
The steps and any description are KEGG's general ones. This genome's genes are matched to them by orthology.

Reactions
- L-Tyrosine <=> 3-(4-Hydroxyphenyl)pyruvate. L-Tyrosine + 2-Oxoglutarate <=> 3-(4-Hydroxyphenyl)pyruvate + L-Glutamate (R00734, EC 2.6.1.1, 2.6.1.57, 2.6.1.9). Catalysed by aspartate aminotransferase: M9782_11455; histidinol-phosphate aminotransferase: hisC (M9782_11245), M9782_12805; aromatic-amino-acid transaminase: M9782_19850.
- 5-Carboxymethyl-2-hydroxymuconate <=> 5-Carboxy-2-oxohept-3-enedioate (R04379, EC 5.3.3.10). Catalysed by 5-carboxymethyl-2-hydroxymuconate isomerase: M9782_18805.
- Succinate semialdehyde => Succinate. Succinate semialdehyde + NAD+ + H2O <=> Succinate + NADH + H+ (R00713, EC 1.2.1.16). Catalysed by succinate-semialdehyde dehydrogenase / glutarate-semialdehyde dehydrogenase: M9782_03675, M9782_13555.
- Succinate semialdehyde => Succinate. Succinate semialdehyde + NADP+ + H2O <=> Succinate + NADPH + H+ (R00714, EC 1.2.1.16, 1.2.1.79). Catalysed by succinate-semialdehyde dehydrogenase / glutarate-semialdehyde dehydrogenase: M9782_03675, M9782_13555.
- (R)-3-(4-Hydroxyphenyl)lactate <=> 3-(4-Hydroxyphenyl)pyruvate. (R)-3-(4-Hydroxyphenyl)lactate + NAD+ <=> 3-(4-Hydroxyphenyl)pyruvate + NADH + H+ (R03337, EC 1.1.1.237). Catalysed by hydroxycarboxylate dehydrogenase B: M9782_09525, M9782_11760.
- (R)-3-(4-Hydroxyphenyl)lactate <=> 3-(4-Hydroxyphenyl)pyruvate. (R)-3-(4-Hydroxyphenyl)lactate + NADP+ <=> 3-(4-Hydroxyphenyl)pyruvate + NADPH + H+ (R03339, EC 1.1.1.237). Catalysed by hydroxycarboxylate dehydrogenase B: M9782_09525, M9782_11760.
- 3,4-Dihydroxyphenylethyleneglycol <=> 3,4-Dihydroxymandelaldehyde. 3,4-Dihydroxyphenylethyleneglycol + NAD+ <=> 3,4-Dihydroxymandelaldehyde + NADH + H+ (R04880, EC 1.1.1.1). Catalysed by S-(hydroxymethyl)glutathione dehydrogenase / alcohol dehydrogenase: M9782_10810; acetaldehyde dehydrogenase / alcohol dehydrogenase: adhE (M9782_12475); alcohol dehydrogenase, propanol-preferring: adhP (M9782_17545), adhP (M9782_19225).

Name of this pathway: Tyrosine metabolism - Pectobacterium actinidiae
KEGG pathway pacb00350
Class: Metabolism > Amino acid metabolism
